AGORA2 Methylobacterium radiotolerans JCM 2831: Thiamine metabolism
Organism: Methylobacterium radiotolerans JCM 2831
11 reactions and 11 genes.
Reactions are grouped by the subsystem they have in other AGORA2 strains.

1. 4-amino-5-hydroxymethyl-2-methylpyrimidine synthetase
   5-amino-1-(5-phospho-D-ribosyl)imidazole + H2O → 4-Amino-5-hydroxymethyl-2-methylpyrimidine + glycolaldehyde + 0.5 O2 + phosphate  (cytoplasm)
   Genes: g.1428.peg.2866

2. hydroxymethylpyrimidine kinase (ATP), EC 2.7.1.49
   4-Amino-5-hydroxymethyl-2-methylpyrimidine + ATP → 4-Amino-2-methyl-5-phosphomethylpyrimidine + ADP + H+  (cytoplasm)
   Genes: 426355.14.peg.2020

3. phosphomethylpyrimidine kinase, EC 2.7.4.7
   4-Amino-2-methyl-5-phosphomethylpyrimidine + ATP → 2-Methyl-4-amino-5-hydroxymethylpyrimidine diphosphate + ADP  (cytoplasm)
   Genes: 426355.14.2020_18.peg

4. thiamine-phosphate diphosphorylase, EC 2.5.1.3
   2-Methyl-4-amino-5-hydroxymethylpyrimidine diphosphate + 4-Methyl-5-(2-phosphoethyl)-thiazole + H+ → Diphosphate + Thiamin monophosphate  (cytoplasm)
   Genes: 426355.14.peg.2021

5. thiamine-phosphate kinase, EC 2.7.4.16
   ATP + Thiamin monophosphate → ADP + Thiamine diphosphate  (cytoplasm)
   Genes: g.1428.peg.3411

6. Thiamine-phosphate diphosphorylase
   2-Methyl-4-amino-5-hydroxymethylpyrimidine diphosphate + 4-Methyl-5-[2-(phosphonooxy)ethyl]-1,3-thiazole-2-carboxylate + 2 H+ ⇌ CO2 + Diphosphate + Thiamin monophosphate  (cytoplasm)
   Genes: 426355.14.2021_5.peg

7. 4-amino-2-methyl-5-phosphomethylpyrimidine synthetase
   5-amino-1-(5-phospho-D-ribosyl)imidazole + H2O + NAD+ → 4-Amino-2-methyl-5-phosphomethylpyrimidine + 2 Formate + 3 H+ + NADH  (cytoplasm)
   Genes: 426355.14.peg.3257

8. Glycine oxidase, EC 1.4.3.19
   Glycine + O2 → Hydrogen peroxide + Iminoglycine  (cytoplasm)
   Genes: 426355.14.605.peg

9. Thiazole synthase
   1-deoxy-D-xylulose 5-phosphate + Iminoglycine + Thiocarboxy-[ThiS protein] ⇌ 2-[(2R,5Z)-2-Carboxy-4-methylthiazol-5(2H)-ylidene]ethyl phosphate + 2 H2O + H+ + [ThiS protein]  (cytoplasm)
   Genes: 426355.14.607.peg

10. GLYO1
   Glycine + H2O + O2 → glyoxylate + Hydrogen peroxide + Ammonium  (cytoplasm)
   Genes: g.1428.peg.5896

11. thiazole phosphate synthesis
   ATP + L-cysteine + 1-deoxy-D-xylulose 5-phosphate + L-tyrosine → 4-Hydroxy-benzyl alcohol + 4-Methyl-5-(2-phosphoethyl)-thiazole + L-alanine + AMP + CO2 + H2O + H+ + Diphosphate  (cytoplasm)
   Genes: 426355.14.peg.607

Genes: g.1428.peg.2866, 426355.14.peg.3257, 426355.14.607.peg, 426355.14.605.peg, g.1428.peg.5896, 426355.14.peg.2020, 426355.14.2020_18.peg, 426355.14.peg.607, g.1428.peg.3411, 426355.14.peg.2021, 426355.14.2021_5.peg